Pyrimidine metabolism - Frigidibacter mobilis
KEGG pathway daa00240
Organism: Frigidibacter mobilis (Prokaryotes > Bacteria > Alphaproteobacteria > Frigidibacter)
The steps and any description are KEGG's general ones. This genome's genes are matched to them by orthology.
Class: Metabolism > Nucleotide metabolism

## Pyrimidine deoxyribonucleotide biosynthesis, UDP => dTTP (module M00938, complete in this genome)
(1) UDP => dUDP. dUDP + Thioredoxin disulfide + H2O <=> Thioredoxin + UDP (R02018, EC 1.17.4.1). Catalysed by ribonucleoside-diphosphate reductase alpha chain: AKL17_1444, AKL17_0651, AKL17_0753; ribonucleoside-diphosphate reductase beta chain: AKL17_0754.
(2) dUDP <=> dUTP. ATP + dUDP <=> ADP + dUTP (R02331, EC 2.7.4.6). Catalysed by nucleoside-diphosphate kinase: AKL17_2479.
(3) dUTP => dUMP. dUTP + H2O <=> dUMP + Diphosphate (R02100, EC 3.6.1.23). Catalysed by dUTP diphosphatase: AKL17_0620.
(4) dUMP => dTMP. 5,10-Methylenetetrahydrofolate + dUMP + NADPH + H+ <=> Tetrahydrofolate + dTMP + NADP+ (R06613, EC 2.1.1.148). Catalysed by thymidylate synthase (FAD): AKL17_1250.
(5) dTMP => dTDP. ATP + dTMP <=> ADP + dTDP (R02094, EC 2.7.4.9). Catalysed by dTMP kinase: AKL17_2669.
(6) dTDP <=> dTTP. ATP + dTDP <=> ADP + dTTP (R02093, EC 2.7.4.6). Catalysed by nucleoside-diphosphate kinase: AKL17_2479.

## Pyrimidine ribonucleotide biosynthesis, UMP => UDP/UTP,CDP/CTP (module M00052, complete in this genome)
(1) UMP <=> UDP. ATP + UMP <=> ADP + UDP (R00158, EC 2.7.4.22). Catalysed by uridylate kinase: AKL17_1938.
(2) UDP <=> UTP. ATP + UDP <=> ADP + UTP (R00156, EC 2.7.4.6). Catalysed by nucleoside-diphosphate kinase: AKL17_2479.
(3) UTP => CTP. ATP + UTP + Ammonia <=> ADP + Orthophosphate + CTP (R00571, EC 6.3.4.2). Catalysed by CTP synthase: AKL17_2786. Alternatively: ATP + UTP + L-Glutamine + H2O <=> ADP + Orthophosphate + CTP + L-Glutamate (R00573, EC 6.3.4.2). Catalysed by CTP synthase: AKL17_2786.
(4) CTP <=> CDP. ATP + CDP <=> ADP + CTP (R00570, EC 2.7.4.6). Catalysed by nucleoside-diphosphate kinase: AKL17_2479.

## Deoxyribonucleotide biosynthesis, ADP/GDP/CDP/UDP => dATP/dGTP/dCTP/dUTP (module M00053, complete in this genome)
(1) ADP => dADP. dADP + Thioredoxin disulfide + H2O <=> Thioredoxin + ADP (R02017, EC 1.17.4.1). Catalysed by ribonucleoside-diphosphate reductase alpha chain: AKL17_1444, AKL17_0651, AKL17_0753; ribonucleoside-diphosphate reductase beta chain: AKL17_0754.
(2) dADP => dATP. ATP + dADP <=> ADP + dATP (R01137, EC 2.7.4.6). Catalysed by nucleoside-diphosphate kinase: AKL17_2479.
(3) New starting compound: GDP => dGDP. dGDP + Thioredoxin disulfide + H2O <=> GDP + Thioredoxin (R02019, EC 1.17.4.1). Catalysed by ribonucleoside-diphosphate reductase alpha chain: AKL17_1444, AKL17_0651, AKL17_0753; ribonucleoside-diphosphate reductase beta chain: AKL17_0754.
(4) dGDP => dGTP. ATP + dGDP <=> ADP + dGTP (R01857, EC 2.7.4.6). Catalysed by nucleoside-diphosphate kinase: AKL17_2479.
(5) New starting compound: CDP => dCDP. dCDP + Thioredoxin disulfide + H2O <=> Thioredoxin + CDP (R02024, EC 1.17.4.1). Catalysed by ribonucleoside-diphosphate reductase alpha chain: AKL17_1444, AKL17_0651, AKL17_0753; ribonucleoside-diphosphate reductase beta chain: AKL17_0754.
(6) dCDP <=> dCTP. ATP + dCDP <=> ADP + dCTP (R02326, EC 2.7.4.6). Catalysed by nucleoside-diphosphate kinase: AKL17_2479.
(7) New starting compound: UDP => dUDP. Reaction R02018 (AKL17_1444, AKL17_0651, AKL17_0753, AKL17_0754), as in step 1 of module M00938.
(8) dUDP <=> dUTP. Reaction R02331 (AKL17_2479), as in step 2 of module M00938.

## De novo pyrimidine biosynthesis, glutamine (+ PRPP) => UMP (module M00051, partly present)
(1) L-Glutamine => Carbamoyl phosphate. 2 ATP + L-Glutamine + HCO3- + H2O <=> 2 ADP + Orthophosphate + L-Glutamate + Carbamoyl phosphate (R00575, EC 6.3.5.5). Catalysed by carbamoyl-phosphate synthase large subunit: AKL17_1154; carbamoyl-phosphate synthase small subunit: AKL17_2689.
(2) Carbamoyl phosphate => N-Carbamoyl-L-aspartate. Carbamoyl phosphate + L-Aspartate <=> Orthophosphate + N-Carbamoyl-L-aspartate (R01397, EC 2.1.3.2). Catalysed by aspartate carbamoyltransferase catalytic subunit: AKL17_4216.
(3) N-Carbamoyl-L-aspartate <=> (S)-Dihydroorotate. (S)-Dihydroorotate + H2O <=> N-Carbamoyl-L-aspartate (R01993, EC 3.5.2.3). Catalysed by dihydroorotase: AKL17_2183, AKL17_4217.
(4) (S)-Dihydroorotate <=> Orotate. (S)-Dihydroorotate + Quinone <=> Orotate + Hydroquinone (R01868, EC 1.3.5.2). Catalysed by dihydroorotate dehydrogenase: AKL17_3417. Alternatively: (S)-Dihydroorotate + NAD+ <=> Orotate + H+ + NADH (R01869, EC 1.3.1.14). Catalysed by dihydroorotate dehydrogenase (NAD+) catalytic subunit: AKL17_0656.
(5) Orotate + 5-Phospho-alpha-D-ribose 1-diphosphate <=> Orotidine 5'-phosphate. Orotidine 5'-phosphate + Diphosphate <=> Orotate + 5-Phospho-alpha-D-ribose 1-diphosphate (R01870, EC 2.4.2.10). Catalysed by orotate phosphoribosyltransferase: AKL17_2187.
(6) Orotidine 5'-phosphate => UMP. Orotidine 5'-phosphate <=> UMP + CO2 (R00965, EC 4.1.1.23). Catalysed by orotidine-5'-phosphate decarboxylase: AKL17_4137.

## Pyrimidine degradation, uracil => beta-alanine, thymine => 3-aminoisobutanoate (module M00046, partly present)
(1) Uracil <=> 5,6-Dihydrouracil. 5,6-Dihydrouracil + NAD+ <=> Uracil + NADH + H+ (R00977, EC 1.3.1.1). Catalysed by dihydropyrimidine dehydrogenase (NAD+) subunit PreA: AKL17_3899.
(2) 5,6-Dihydrouracil <=> 3-Ureidopropionate. 5,6-Dihydrouracil + H2O <=> 3-Ureidopropionate (R02269, EC 3.5.2.2). Catalysed by dihydropyrimidinase: AKL17_1988, AKL17_3088.
(3) 3-Ureidopropionate => beta-Alanine. 3-Ureidopropionate + H2O <=> beta-Alanine + CO2 + Ammonia (R00905, EC 3.5.1.6). Catalysed by beta-ureidopropionase / N-carbamoyl-L-amino-acid hydrolase: AKL17_3842, AKL17_1987, AKL17_3087.
(4) New starting compound: Thymine <=> (R)-5,6-Dihydrothymine. (R)-5,6-Dihydrothymine + NAD+ <=> Thymine + NADH + H+ (R11026, EC 1.3.1.1). Catalysed by dihydropyrimidine dehydrogenase (NAD+) subunit PreA: AKL17_3899.
(5) (R)-5,6-Dihydrothymine <=> (R)-3-Ureidoisobutyrate. (R)-5,6-Dihydrothymine + H2O <=> (R)-3-Ureidoisobutyrate (R03055, EC 3.5.2.2). Catalysed by dihydropyrimidinase: AKL17_1988, AKL17_3088.
(6) (R)-3-Ureidoisobutyrate => (R)-3-Amino-2-methylpropanoate. (R)-3-Ureidoisobutyrate + H2O <=> (R)-3-Amino-2-methylpropanoate + CO2 + Ammonia (R04666, EC 3.5.1.6). Catalysed by beta-ureidopropionase / N-carbamoyl-L-amino-acid hydrolase: AKL17_3842, AKL17_1987, AKL17_3087.

## Further reactions
* Uracil => UMP. UMP + Diphosphate <=> Uracil + 5-Phospho-alpha-D-ribose 1-diphosphate (R00966, EC 2.4.2.9). Catalysed by uracil phosphoribosyltransferase: AKL17_3437.
* UMP => Uridine. UMP + H2O <=> Uridine + Orthophosphate (R00963, EC 3.1.3.5). Catalysed by 5'/3'-nucleotidase: AKL17_2197; 5'-nucleotidase / UDP-sugar diphosphatase: AKL17_3415.
* Uracil <=> Pseudouridine 5'-phosphate. Uracil + D-Ribose 5-phosphate <=> Pseudouridine 5'-phosphate + H2O (R01055, EC 4.2.1.70). Catalysed by pseudouridylate synthase: AKL17_1587.
* dUMP => dUDP. ATP + dUMP <=> ADP + dUDP (R02098, EC 2.7.4.9). Catalysed by dTMP kinase: AKL17_2669.
* dUMP => Deoxyuridine. dUMP + H2O <=> Deoxyuridine + Orthophosphate (R02102, EC 3.1.3.5, 3.1.3.89). Catalysed by 5'/3'-nucleotidase: AKL17_2197; 5'-nucleotidase: AKL17_4493; 5'-nucleotidase / UDP-sugar diphosphatase: AKL17_3415.
* Deoxyuridine => dUMP. ATP + Deoxyuridine <=> ADP + dUMP (R02099, EC 2.7.1.21). Catalysed by thymidine kinase: AKL17_0977.
* Deoxyuridine <=> Uracil. Deoxyuridine + Orthophosphate <=> Uracil + 2-Deoxy-D-ribose 1-phosphate (R02484, EC 2.4.2.4). Catalysed by thymidine phosphorylase: AKL17_3441.
* dTMP => Thymidine. dTMP + H2O <=> Thymidine + Orthophosphate (R01569, EC 3.1.3.5, 3.1.3.89). Catalysed by 5'/3'-nucleotidase: AKL17_2197; 5'-nucleotidase: AKL17_4493; 5'-nucleotidase / UDP-sugar diphosphatase: AKL17_3415.
* Thymidine => dTMP. ATP + Thymidine <=> ADP + dTMP (R01567, EC 2.7.1.21). Catalysed by thymidine kinase: AKL17_0977.
* Thymidine <=> Thymine + 2-Deoxy-D-ribose 1-phosphate. Thymidine + Orthophosphate <=> Thymine + 2-Deoxy-D-ribose 1-phosphate (R01570, EC 2.4.2.4). Catalysed by thymidine phosphorylase: AKL17_3441.
* dTTP => dTMP. dTTP + H2O <=> dTMP + Diphosphate (R11323, EC 3.6.1.9, 3.6.1.-). Catalysed by nucleoside triphosphate diphosphatase: AKL17_1701; nucleoside triphosphate pyrophosphatase: AKL17_1080, AKL17_4534.
* UTP => UMP. UTP + H2O <=> UMP + Diphosphate (R00662, EC 3.6.1.9, 3.6.1.-). Catalysed by nucleoside triphosphate diphosphatase: AKL17_1701; nucleoside triphosphate pyrophosphatase: AKL17_1080, AKL17_4534.
* CTP => CMP. CTP + H2O <=> CMP + Diphosphate (R00515, EC 3.6.1.9, 3.6.1.-). Catalysed by nucleoside triphosphate diphosphatase: AKL17_1701; nucleoside triphosphate pyrophosphatase: AKL17_1080, AKL17_4534.
* CMP => Cytidine. CMP + H2O <=> Cytidine + Orthophosphate (R00511, EC 3.1.3.5). Catalysed by 5'/3'-nucleotidase: AKL17_2197; 5'-nucleotidase / UDP-sugar diphosphatase: AKL17_3415.
* CMP <=> CDP. ATP + CMP <=> ADP + CDP (R00512, EC 2.7.4.25). Catalysed by CMP/dCMP kinase: AKL17_0905.
* dCMP => Deoxycytidine. dCMP + H2O <=> Deoxycytidine + Orthophosphate (R01664, EC 3.1.3.5, 3.1.3.89). Catalysed by 5'/3'-nucleotidase: AKL17_2197; 5'-nucleotidase: AKL17_4493; 5'-nucleotidase / UDP-sugar diphosphatase: AKL17_3415.
* dCMP <=> dCDP. ATP + dCMP <=> ADP + dCDP (R01665, EC 2.7.4.25). Catalysed by CMP/dCMP kinase: AKL17_0905.
* 2'-Deoxy-5-hydroxymethylcytidine-5'-diphosphate => 2'-Deoxy-5-hydroxymethylcytidine-5'-triphosphate. 2'-Deoxy-5-hydroxymethylcytidine-5'-diphosphate + ATP <=> 2'-Deoxy-5-hydroxymethylcytidine-5'-triphosphate + ADP (R00139, EC 2.7.4.6). Catalysed by nucleoside-diphosphate kinase: AKL17_2479.
* Deoxycytidine => Deoxyuridine. Deoxycytidine + H2O <=> Deoxyuridine + Ammonia (R02485, EC 3.5.4.5). Catalysed by cytidine deaminase: AKL17_3442.
* dCTP => dUTP. dCTP + H2O <=> dUTP + Ammonia (R02325, EC 3.5.4.13). Catalysed by dCTP deaminase: AKL17_2506, AKL17_3684.
* Cytidine => Uridine. Cytidine + H2O <=> Uridine + Ammonia (R01878, EC 3.5.4.5). Catalysed by cytidine deaminase: AKL17_3442.
* 2',3'-Cyclic UMP => 3'-UMP. 2',3'-Cyclic UMP + H2O <=> 3'-UMP (R03538, EC 3.1.4.16). Catalysed by 2',3'-cyclic-nucleotide 2'-phosphodiesterase / 3'-nucleotidase: AKL17_4738; 2',3'-cyclic-nucleotide 2'-phosphodiesterase: AKL17_1192.
* 3'-UMP => Uridine. 3'-UMP + H2O <=> Uridine + Orthophosphate (R01877, EC 3.1.3.6). Catalysed by 2',3'-cyclic-nucleotide 2'-phosphodiesterase / 3'-nucleotidase: AKL17_4738; 5'/3'-nucleotidase: AKL17_2197.
* 2',3'-Cyclic CMP => 3'-CMP. 2',3'-Cyclic CMP + H2O <=> 3'-CMP (R03929, EC 3.1.4.16). Catalysed by 2',3'-cyclic-nucleotide 2'-phosphodiesterase / 3'-nucleotidase: AKL17_4738; 2',3'-cyclic-nucleotide 2'-phosphodiesterase: AKL17_1192.
* 3'-CMP => Cytidine. 3'-CMP + H2O <=> Cytidine + Orthophosphate (R02370, EC 3.1.3.6). Catalysed by 2',3'-cyclic-nucleotide 2'-phosphodiesterase / 3'-nucleotidase: AKL17_4738; 5'/3'-nucleotidase: AKL17_2197.

## Modules complete in this genome
* Pyrimidine ribonucleotide biosynthesis, UMP => UDP/UTP,CDP/CTP (M00052)
* Deoxyribonucleotide biosynthesis, ADP/GDP/CDP/UDP => dATP/dGTP/dCTP/dUTP (M00053)
* Pyrimidine deoxyribonucleotide biosynthesis, UDP => dTTP (M00938)
